A KEGG organism pathway
Organism: Herpetosiphon aurantiacus (Prokaryotes > Bacteria > Chloroflexota > Herpetosiphon)
Genes are placed on KEGG's reference pathway by orthology. The organism may not use every step.

Reactions:
* Acetyl-CoA => Malonyl-CoA. ATP + Acetyl-CoA + HCO3- <=> ADP + Orthophosphate + Malonyl-CoA (R00742, EC 6.4.1.2). Catalysed by acetyl-CoA/propionyl-CoA/long-chain acyl-CoA carboxylase, biotin carboxylase, biotin carboxyl carrier protein: Haur_4207.
* Malonyl-CoA + Acyl-carrier protein => Malonyl-[acyl-carrier protein]. Malonyl-CoA + Acyl-carrier protein <=> CoA + Malonyl-[acyl-carrier protein] (R01626, EC 2.3.1.39). Catalysed by [acyl-carrier-protein] S-malonyltransferase: Haur_0745.
* Very-long-chain acyl-CoA => Very-long-chain alpha-carboxyacyl-CoA. ATP + Very-long-chain acyl-CoA + HCO3- <=> ADP + Orthophosphate + Very-long-chain alpha-carboxyacyl-CoA (R13256, EC 6.4.1.-). Catalysed by acetyl-CoA/propionyl-CoA/long-chain acyl-CoA carboxylase, biotin carboxylase, biotin carboxyl carrier protein: Haur_4207.
* Apo-[acyl-carrier protein] => Acyl-carrier protein. CoA + Apo-[acyl-carrier protein] <=> Adenosine 3',5'-bisphosphate + Acyl-carrier protein (R01625, EC 2.7.8.7). Catalysed by holo-[acyl-carrier protein] synthase: Haur_1313.

Other genes on the map:
* Haur_0752: acyl carrier protein [K02078]
* Haur_0733: hypothetical protein [K03921; EC 1.14.19.2, 1.14.19.11, 1.14.19.26]

This pathway is Mycolic acid biosynthesis - Herpetosiphon aurantiacus.
KEGG pathway hau00074
Class: Metabolism > Lipid metabolism
